anthocyanin biosynthesis

Organism: Physcomitrella patens
Source: MossCyc enzyme list, placed on PMN pathways by enzyme name (computationally predicted pathway/genome database)

Identifier: PWY-5125
Synonyms: cyanidin 3-O-glucoside biosynthesis
Pathway class: Anthocyanin Biosynthesis
Linked pathways: leucopelargonidin and leucocyanidin biosynthesis; (2R,3S,4S)-leucopelargonidin -> leucopelargonidin and leucocyanidin biosynthesis; (2R,3S,4S)-leucocyanidin -> leucopelargonidin and leucocyanidin biosynthesis
Evidence in the reference record: experimental
References: PMID 11130659, 14561507, 16084717, 15282635, 12828368, 11960739, 11820759, 14552794, 16106293, 11796114, 16494872, 10074715, 11316805, 12240335, 15647808, 15807784, 8819318, 11743081, 3970546, 16464150, 15882656, 12586894, 10938372, 14675436, 11117881, 12789508, 15860424

Summary (from the reference record of this pathway):
General background: Anthocyanins are water-soluble, secondary plant products that constitute a major subgroup (about 15 to 20%) of flavonoids. Almost all vascular plants possess basic anthocyanins such as pelargonidin-3-O-glucoside and cyaniding-3-O-glucoside (this pathway) responsible for the red to magenta coloration of flowers and fruits and delphinidin-3-O-glucoside (anthocyanin biosynthesis (delphinidin 3-O-glucoside)) introducing blue tones to the floral organs of plants [PMID 11130659]. Anthocyanins play important roles as pigments of flowers and fruits in numerous plants across the plant kingdom to attract insects for pollination and act as protectants against UV-B irradiation [PMID 14561507]. They also exhibit anti-oxidant activities and therefore may serve as potential anticancer [PMID 16084717] and anti-arteriosclerosis compounds in human health [PMID 15282635] [PMID 12828368] [PMID 11960739]. Anthocyanines constitute biological active metabolites that also modulate inter-species relationships being intimately connected with the co-existence of plants with, e.g. insects, mammals, and birds [PMID 11820759]. About the pathway: Enzymes: The crucial step in this pathway is the oxidation of leucoanthocyanidins to generate respective cyanidins. Despite of intensive research over the last years (e.g. [PMID 14552794] [PMID 16106293]) this enzymatic step is still not completely understood and requires further study. Anthocyanidin synthase (ANS), a 2-oxoglutarate iron-dependent oxygenase, catalyzes the penultimate step in the biosynthesis of the anthocyanin class of flavonoids [PMID 11796114]. Anthocyanidin synthase catalyzes the in vitro conversion of leucoanthocyanidins to dihydroflavonol and flavonol intermediates (cis- and trans-isoforms) and to a minor degree anthocyanidins. In addition, (+)-catechin was found to be accepted by the ANS forming a 4,4-dimer of the oxidized (+)-catechin [PMID 16494872]. The formation of colored anthocyanidins such as pelargonidin and cyanidin from colorless leucoanthocyanidins (leucopelargonidin, leucocyanidin) was detected by the ANS-catalyzed reaction in the presence of ferrous ion, 2-oxoglutarate and ascorbate, being followed by acidification with HCI [PMID 10074715]. It has been shown that recombinant ANSs from several model plant species, snapdragon, petunia, torenia, and maize, catalyze the formation of anthocyanidins in vitro through a 2-oxoglutarate-dependent oxidation of corresponding leucoanthocyanidins [PMID 11316805]. Assuming that the site of initial oxidation is the same for anthocyanidin and dihydroflavonol formation, evidence is presented for initial oxidation at the C-3 position of the flavonoid C-ring and for two bifurcating steps during catalysis by anthocyanidin synthase [PMID 12240335]. It is assumed that the anthocyanidin synthase proceeds via stereospecific hydroxylation at the C-3 atom of the leucocyanidins which furthermore spontaneously dehydrate and finally form stable isomers, i.e. anthocyanidin pseudobase (3-flaven-2,3-diol). The other enzyme of the pathway, UDPG: flavonoid 3-O-glucosyltransferase (3-UGT) is considered as a final enzyme necessary for producing the earliest stable anthocyanin molecules in plant cells. Glucosylation is one of the most prominent modifications of compounds involved in plant secondary metabolism and often represents final steps within a pathway [PMID 15647808]. Flavonoid 3-O-glucosyltransferases catalyzing red to magenta colored anthocyanins have been identified in many plant genera such as Arabidopsis [PMID 15807784] and Gentiana [PMID 8819318]. Regulation: The flavonoid biosynthetic pathway belongs to one of the most intensely studied areas of plant secondary metabolism [PMID 11743081] and provides probably the best-investigated regulatory system in plants [PMID 15860424]. It has long been suggested that enzymes involved in the phenylpropanoid and flavonoid pathweay form multienzyme complexes that channel substrates towards required metabolic routes and entail a complex regulation [PMID 3970546]. Anthocyanin and proanthocyanin biosynthesis is basically regulated by transcription factors with MYB or helix-loop-helix (HLH) domains and a WD40 protein. Those proteins are able to mutually interact in response to the demand of the plant resulting in the activation of corresponding structural pigmentation genes [PMID 16464150] [PMID 15882656] [PMID 12586894]. Little is known so far what regulates the regulators, but light and plant hormones have been established to be central to the expression of anthocyanin biosynthetic genes [PMID 16464150]. Transport: Anthocyanins are known to be accumulated in vacuoles where the acidic environment finally causes the alteration from colorless to colored pigments. A growing body of evidence specifies that flavonoid synthesis takes place in the cytoplasm indicating that a transport step is involved in the overall biosynthesis scheme [PMID 16464150]. Genes encoding glutathione S-transferases (GST's) linked to the sequestration of anthocyanins into the tonoplast have been found in Petunia (AN9) [PMID 10938372], carnation [PMID 12789508] and Arabidopsis (TT19) [PMID 14675436]. Besides transporters that bind to certain anthocyanins and carry them to the vacuole special intravacuolar bodies, i.e. anthocyanic vacuolar inclusions (AVIs) have been found to be involved in the transport and/or accumulation of anthocyanins. They appear to serve as anthocyanin traps concentrating the pigments (preferentially anthocyanidin 3,5-diglycosides) to a proteinaceous matrix [PMID 11117881].

Reaction steps:
1. a (2R,3S,4S)-leucoanthocyanidin + 2-oxoglutarate + dioxygen => a (4S)- 2,3-dehydroflavan-3,4-diol + succinate + CO2 + H2O (EC 1.14.20.4; RXN-18348)
   enzyme: anthocyanidin synthase, encoded by Pp3c14_26250, Pp3c3_22460, Pp3c15_23510
2. a (4S)- 2,3-dehydroflavan-3,4-diol + H+ => an anthocyanidin with a 3-hydroxy group + H2O (RXN-18349; spontaneous)
3. UDP-α-D-glucose + an anthocyanidin with a 3-hydroxy group => an anthocyanidin-3-O-β-D-glucoside + UDP + H+ (EC 2.4.1.115; 2.4.1.115-RXN)
   no enzyme is linked to this step in the database

Genes (3): Pp3c14_26250, Pp3c3_22460, Pp3c15_23510
